One subsystem of Gut microbiome atlas model msp_1124, a genome-scale metabolic model of unclassified Lachnospiraceae (metagenomic species pangenome msp_1124): 21 reactions.
The model file names no subsystems; reactions are grouped by the subsystem or pathway that their identifiers have in BiGG, VMH, KEGG or MetaCyc, so a group may be only a fragment of its pathway.

1. 5-Aminolevulinate hydro-lyase(adding 5-aminolevulinate and, EC 4.2.1.24
   2 5-Aminolevulinate -> 2 H2O + H+ + Porphobilinogen  (cytosol)

2. Porphobilinogen ammonia-lyase (polymerizing), EC 2.5.1.61, 4.3.1.8
   H2O + 4 Porphobilinogen -> 4 NH3 + Hydroxymethylbilane  (cytosol)

3. Hydroxymethylbilane hydro-lyase(cyclizing), EC 4.2.1.75
   Hydroxymethylbilane <-> H2O + UroporphyrinogenIII  (cytosol)

4. (S)-4-Amino-5-oxopentanoate 4,5-aminomutase, EC 5.4.3.8
   5-Aminolevulinate <-> L-Glutamate1-semialdehyde  (cytosol)

5. L-glutamate-semialdehyde: NADP+, EC 1.2.1.70
   NADPH + H+ + L-Glutamyl-tRNA-Glu <-> NADP + L-Glutamate1-semialdehyde + tRNA-Glu  (cytosol)

6. L-Glutamate:tRNA(Glu) ligase (AMP-forming), EC 6.1.1.17, 6.1.1.24
   ATP + L-Glutamate + H+ + tRNA-Glu -> PPi + AMP + L-Glutamyl-tRNA-Glu  (cytosol)

7. S-Adenosyl-L-methionine:uroporphyrin-III C-methyltransferase, EC 4.99.1.4
   2 H+ + Siroheme -> Sirohydrochlorin + Fe2+  (cytosol)

8. S-Adenosyl-L-methionine:uroporphyrin-III C-methyltransferase, EC 1.3.1.76, 2.1.1.107
   NADH + H+ + Sirohydrochlorin -> NAD + Precorrin 2  (cytosol)

9. Protoporphyrin ferro-lyase, EC 4.99.1.1
   Protoporphyrin + Fe2+ -> Heme + 2 H+  (cytosol)

10. Nicotinate-nucleotide:dimethylbenzimidazole, EC 2.4.2.21
   Nicotinate ribonucleotide + Dimethylbenzimidazole <-> H+ + Niacin + alpha-Ribazole 5'-phosphate  (cytosol)

11. alpha-ribazole 5-phosphate phosphatase, EC 3.1.3.73
   H2O + alpha-Ribazole 5'-phosphate -> Phosphate + H+ + alpha-Ribazole  (cytosol)

12. Adenosylcobalamin 5'-phosphate synthase, EC 2.7.8.26
   alpha-Ribazole + Adenosylcobinamide-GDP <-> GMP + Calomide  (cytosol)

13. precorrin-6Y:NADP+ oxidoreductase, EC 1.3.1.54
   NADP + Precorrin 6B <-> NADPH + H+ + Precorrin 6A  (cytosol)

14. precorrin-6A reductase, EC 1.3.1.54
   NADPH + H+ + Cobalt-precorrin 6 <-> NADP + Cobalt-precorrin 6B  (cytosol)

15. precorrin-8X methylmutase, EC 5.4.1.2
   Cobalt-precorrin 8 <-> Cobyrinate  (cytosol)

16. rxn06979, EC 6.3.1.-
   2 H2O + 2 ATP + 2 L-Glutamine + Cobyrinate <-> 2 ADP + 2 Phosphate + 2 L-Glutamate + 2 H+ + Cob(II)yrinate diamide  (cytosol)

17. rxn06887, EC 6.3.5.9
   2 H2O + 2 ATP + 2 L-Glutamine + Hydrogenobyrinate <-> 2 ADP + 2 Phosphate + 2 L-Glutamate + 2 H+ + Hydrogenobyrinate diamide  (cytosol)

18. S-Adenosyl-L-methionine:1-precorrin-6Y C5,15-methyltransferase, EC 2.1.1.132
   2 S-Adenosyl-L-methionine + Precorrin 6B <-> CO2 + 2 S-Adenosyl-homocysteine + 2 H+ + Precorrin 8  (cytosol)

19. rxn07587, EC 2.1.1.195
   S-Adenosyl-homocysteine + H+ + Cobalt-precorrin 6 -> S-Adenosyl-L-methionine + Cobalt-precorrin 5B  (cytosol)

20. coproporphyrinogen-III:S-adenosyl-L-methionine, EC 1.3.99.22
   2 S-Adenosyl-L-methionine + CoproporphyrinogenIII <-> 2 CO2 + 2 L-Methionine + ProtoporphyrinogenIX + 2 5'-Deoxyadenosine  (cytosol)

21. Precorrin 8X 11,12-methylmutase, EC 5.4.1.2
   H+ + Precorrin 8 <-> Hydrogenobyrinate  (cytosol)

Subsystem: Porphyrin and chlorophyll metabolism